Biosynthesis of antibiotics in Lachancea thermotolerans (part 3 of 3)
Subsystem of ecModel_batch_improved (Yeast-Species-GEMs, ec_Lachancea_thermotolerans_GEM), a genome-scale metabolic model of Lachancea thermotolerans. It holds 430 reactions and 187 genes.

290. aspartate transaminase (No1)
   L-glutamate [mitochondrion] + oxaloacetate [mitochondrion] + 4.8393e-07 prot_C5DGI0 [cytoplasm] → 2-oxoglutarate [mitochondrion] + L-aspartate [mitochondrion]
   Genes: C5DGI0_LACTC

291. valine transaminase, mitochondiral (No1)
   2-oxoglutarate [mitochondrion] + L-valine [mitochondrion] + 2.2474e-07 prot_C5DFQ6 [cytoplasm] → 3-methyl-2-oxobutanoate [mitochondrion] + L-glutamate [mitochondrion]
   Genes: C5DFQ6_LACTC

292. valine transaminase, mitochondiral (reversible) (No1)
   3-methyl-2-oxobutanoate [mitochondrion] + L-glutamate [mitochondrion] + 2.584e-07 prot_C5DFQ6 [cytoplasm] → 2-oxoglutarate [mitochondrion] + L-valine [mitochondrion]
   Genes: C5DFQ6_LACTC

293. N-acteylglutamate synthase (arm)
   acetyl-CoA + L-glutamate → pmet_r_0761  (mitochondrion)
   Genes: C5E341_LACTC or ARGJ_LACTC

294. N-acteylglutamate synthase (No1)
   pmet_r_0761 [mitochondrion] + 1.1273e-06 prot_C5E341 [cytoplasm] → CoA [mitochondrion] + H+ [mitochondrion] + N-acetyl-L-glutamate [mitochondrion]
   Genes: C5E341_LACTC

295. acetylglutamate kinase, EC 1.2.1.38, 2.7.2.8
   ATP + N-acetyl-L-glutamate → ADP + N-acetyl-L-gamma-glutamyl phosphate  (mitochondrion)
   Genes: C5DBQ6_LACTC

296. N-acetyl-g-glutamyl-phosphate reductase, EC 1.2.1.38, 2.7.2.8
   H+ + N-acetyl-L-gamma-glutamyl phosphate + NADPH → 2-acetamido-5-oxopentanoate + NADP(+) + phosphate  (mitochondrion)
   Genes: C5DBQ6_LACTC

297. aldehyde dehydrogenase (acetylaldehyde, NADP), EC 1.2.1.5
   acetaldehyde + H2O + NADP(+) → acetate + 2 H+ + NADPH  (mitochondrion)
   Genes: C5DFX3_LACTC or C5DIF9_LACTC or C5DBR6_LACTC

298. aldehyde dehydrogenase (indole-3-acetaldehyde, NADP), EC 1.2.1.5
   H2O + indol-3-ylacetaldehyde + NADP(+) → 2 H+ + indole-3-acetate + NADPH  (mitochondrion)
   Genes: C5DFX3_LACTC or C5DIF9_LACTC or C5DBR6_LACTC

299. isocitrate dehydrogenase (arm)
   isocitrate + NADP(+) → pmet_r_2131  (mitochondrion)
   Genes: C5E3B7_LACTC or C5DFE6_LACTC

300. isocitrate dehydrogenase (No1)
   4.7646e-06 prot_C5E3B7 [cytoplasm] + pmet_r_2131 [mitochondrion] → 2-oxoglutarate [mitochondrion] + CO2 [mitochondrion] + NADPH [mitochondrion]
   Genes: C5E3B7_LACTC

301. isocitrate dehydrogenase (No2)
   4.7646e-06 prot_C5DFE6 [cytoplasm] + pmet_r_2131 [mitochondrion] → 2-oxoglutarate [mitochondrion] + CO2 [mitochondrion] + NADPH [mitochondrion]
   Genes: C5DFE6_LACTC

302. N-acteylglutamate synthase (reversible) (arm)
   CoA + H+ + N-acetyl-L-glutamate → pmet_r_0761_REV  (mitochondrion)
   Genes: C5E341_LACTC or ARGJ_LACTC

303. N-acteylglutamate synthase (reversible) (No1)
   1.1273e-06 prot_C5E341 [cytoplasm] + pmet_r_0761_REV [mitochondrion] → acetyl-CoA [mitochondrion] + L-glutamate [mitochondrion]
   Genes: C5E341_LACTC

304. hydroxymethylglutaryl CoA synthase (No1)
   acetoacetyl-CoA [mitochondrion] + acetyl-CoA [mitochondrion] + H2O [mitochondrion] + 0.0041646 prot_C5DIY6 [cytoplasm] → 3-hydroxy-3-methylglutaryl-CoA [mitochondrion] + CoA [mitochondrion] + H+ [mitochondrion]
   Genes: C5DIY6_LACTC

305. ornithine transacetylase (No1)
   L-glutamate [mitochondrion] + N(2)-acetyl-L-ornithine [mitochondrion] + 1.1273e-06 prot_C5DCN3 [cytoplasm] → N-acetyl-L-glutamate [mitochondrion] + ornithine [mitochondrion]
   Genes: ARGJ_LACTC

306. N-acteylglutamate synthase (reversible) (No2)
   1.1273e-06 prot_C5DCN3 [cytoplasm] + pmet_r_0761_REV [mitochondrion] → acetyl-CoA [mitochondrion] + L-glutamate [mitochondrion]
   Genes: ARGJ_LACTC

307. N-acteylglutamate synthase (No2)
   pmet_r_0761 [mitochondrion] + 1.1273e-06 prot_C5DCN3 [cytoplasm] → CoA [mitochondrion] + H+ [mitochondrion] + N-acetyl-L-glutamate [mitochondrion]
   Genes: ARGJ_LACTC

308. malate dehydrogenase (reversible) (No1)
   H+ [mitochondrion] + NADH [mitochondrion] + oxaloacetate [mitochondrion] + 6.101e-08 prot_C5DDI2 [cytoplasm] → (S)-malate [mitochondrion] + NAD [mitochondrion]
   Genes: C5DDI2_LACTC

309. cis-aconitate(3-) to isocitrate (reversible) (arm)
   isocitrate → pmet_r_0280_REV  (mitochondrion)
   Genes: C5DGA3_LACTC or C5DKC8_LACTC

310. cis-aconitate(3-) to isocitrate (reversible) (No1)
   1.382e-10 prot_C5DGA3 [cytoplasm] + pmet_r_0280_REV [mitochondrion] → cis-aconitate [mitochondrion] + H2O [mitochondrion]
   Genes: C5DGA3_LACTC

311. citrate to cis-aconitate(3-) (reversible) (arm)
   cis-aconitate + H2O → pmet_r_0302_REV  (mitochondrion)
   Genes: C5DGA3_LACTC or C5DKC8_LACTC

312. citrate to cis-aconitate(3-) (reversible) (No1)
   1.382e-10 prot_C5DGA3 [cytoplasm] + pmet_r_0302_REV [mitochondrion] → citrate [mitochondrion]
   Genes: C5DGA3_LACTC

313. citrate to cis-aconitate(3-) (reversible) (No2)
   1.382e-10 prot_C5DKC8 [cytoplasm] + pmet_r_0302_REV [mitochondrion] → citrate [mitochondrion]
   Genes: C5DKC8_LACTC

314. cis-aconitate(3-) to isocitrate (reversible) (No2)
   1.382e-10 prot_C5DKC8 [cytoplasm] + pmet_r_0280_REV [mitochondrion] → cis-aconitate [mitochondrion] + H2O [mitochondrion]
   Genes: C5DKC8_LACTC

315. cis-aconitate(3-) to isocitrate (No2)
   pmet_r_0280 [mitochondrion] + 1.382e-10 prot_C5DKC8 [cytoplasm] → isocitrate [mitochondrion]
   Genes: C5DKC8_LACTC

316. citrate to cis-aconitate(3-) (No2)
   1.382e-10 prot_C5DKC8 [cytoplasm] + pmet_r_0302 [mitochondrion] → cis-aconitate [mitochondrion] + H2O [mitochondrion]
   Genes: C5DKC8_LACTC

317. aldehyde dehydrogenase (indole-3-acetaldehyde, NAD), EC 1.2.1.5
   H2O + indol-3-ylacetaldehyde + NAD → 2 H+ + indole-3-acetate + NADH  (mitochondrion)
   Genes: C5DFX3_LACTC or C5DIF9_LACTC or C5DBR6_LACTC

318. aldehyde dehydrogenase (isoamyl alcohol, NAD), EC 1.1.1.1
   3-methylbutanal + H+ + NADH → isoamylol + NAD  (mitochondrion)
   Genes: C5DB81_LACTC or C5DNB7_LACTC or C5DB81_LACTC or Lachancea_thermotolerans@Seq_256 or C5DGI5_LACTC or Lachancea_thermotolerans@Seq_418 or C5DNB7_LACTC

319. aldehyde dehydrogenase (isobutyl alcohol, NAD), EC 1.1.1.1
   H+ + isobutyraldehyde + NADH → isobutanol + NAD  (mitochondrion)
   Genes: C5DB81_LACTC or C5DNB7_LACTC or C5DB81_LACTC or Lachancea_thermotolerans@Seq_256 or C5DGI5_LACTC or Lachancea_thermotolerans@Seq_418 or C5DNB7_LACTC

320. aldehyde dehydrogenase (tryptophol, NAD), EC 1.1.1.1
   H+ + indol-3-ylacetaldehyde + NADH → NAD + tryptophol  (mitochondrion)
   Genes: C5DB81_LACTC or C5DNB7_LACTC or C5DB81_LACTC or Lachancea_thermotolerans@Seq_256 or C5DGI5_LACTC or Lachancea_thermotolerans@Seq_418 or C5DNB7_LACTC

321. Aminobutyraldehyde dehydrogenase, EC 1.2.1.5
   4-aminobutanal + H2O + NAD → gamma-aminobutyrate + 2 H+ + NADH  (mitochondrion)
   Genes: C5DFX3_LACTC or C5DIF9_LACTC or C5DBR6_LACTC

322. C-s24 sterol reductase, EC 1.3.1.71
   ergosta-5,7,22,24(28)-tetraen-3beta-ol + H+ + NADPH → ergosterol + NADP(+)  (endoplasmic reticulum)
   Genes: C5DHX2_LACTC

323. cysteine synthase, EC 2.5.1.47, 2.5.1.49
   hydrogen sulfide + O-acetyl-L-serine → acetate + H+ + L-cysteine  (cytoplasm)
   Genes: C5DGA4_LACTC

324. L-allo-threonine aldolase, EC 4.1.2.48
   L-allothreonine → acetaldehyde + L-glycine  (cytoplasm)
   Genes: C5DDR4_LACTC

325. L-threonine deaminase, EC 4.3.1.17, 4.3.1.19
   L-threonine → 2-oxobutanoate + ammonium  (cytoplasm)
   Genes: C5DJY9_LACTC

326. squalene epoxidase (NAD), EC 1.14.14.17
   H+ + NADH + oxygen + squalene → (S)-2,3-epoxysqualene + H2O + NAD  (endoplasmic reticulum)
   Genes: C5DCK4_LACTC

327. squalene epoxidase (NADP), EC 1.14.14.17
   H+ + NADPH + oxygen + squalene → (S)-2,3-epoxysqualene + H2O + NADP(+)  (endoplasmic reticulum)
   Genes: C5DCK4_LACTC

328. threonine aldolase, EC 4.1.2.48
   L-threonine → acetaldehyde + L-glycine  (cytoplasm)
   Genes: C5DDR4_LACTC

329. 3-oxoacyl-ACP reductase (3-hydroxybutanoyl-ACP), EC 1.1.1.100
   H+ + NADPH + acetoacetyl-ACP → NADP(+) + 3-hydroxybutanoyl-ACP  (mitochondrion)
   Genes: C5DGU8_LACTC

330. 3-oxoacyl-ACP reductase (3-hydroxyhexanoyl-ACP), EC 1.1.1.100
   H+ + NADPH + 3-oxo-hexanoyl-ACP → NADP(+) + 3-hydroxyhexanoyl-ACP  (mitochondrion)
   Genes: C5DGU8_LACTC

331. 3-oxoacyl-ACP reductase (3-hydroxyoctanoyl-ACP), EC 1.1.1.100
   H+ + NADPH + 3-oxo-octanoyl-ACP → NADP(+) + 3-hydroxyoctanoyl-ACP  (mitochondrion)
   Genes: C5DGU8_LACTC

332. acetyl-CoA C-acyltransferase (acetyl-CoA), EC 2.3.1.16
   CoA + acetoacetyl-CoA → 2 acetyl-CoA  (peroxisome)
   Genes: C5DH19_LACTC

333. acetyl-CoA C-acyltransferase (butanoyl-CoA), EC 2.3.1.16
   CoA + 3-oxohexanoyl-CoA → acetyl-CoA + butanoyl-CoA  (peroxisome)
   Genes: C5DH19_LACTC

334. acetyl-CoA C-acyltransferase (hexanoyl-CoA), EC 2.3.1.16
   CoA + 3-oxooctanoyl-CoA → acetyl-CoA + hexanoyl-CoA  (peroxisome)
   Genes: C5DH19_LACTC

335. acetyl-CoA C-acyltransferase (stearoyl-CoA), EC 2.3.1.16
   CoA + 3-oxoicosanoyl-CoA → acetyl-CoA + stearoyl-CoA  (peroxisome)
   Genes: C5DH19_LACTC

336. acetyl-CoA C-acyltransferase (icosanoyl-CoA), EC 2.3.1.16
   CoA + 3-oxodocosanoyl-CoA → acetyl-CoA + icosanoyl-CoA  (peroxisome)
   Genes: C5DH19_LACTC

337. acetyl-CoA C-acyltransferase (docosanoyl-CoA), EC 2.3.1.16
   CoA + 3-oxotetracosanoyl-CoA → acetyl-CoA + docosanoyl-CoA  (peroxisome)
   Genes: C5DH19_LACTC

338. acetyl-CoA C-acyltransferase (cis-tetradec-7-enoyl-CoA), EC 2.3.1.16
   CoA + 3-oxo-cis-hexadec-9-enoyl-CoA → acetyl-CoA + cis-tetradec-7-enoyl-CoA  (peroxisome)
   Genes: C5DH19_LACTC

339. acetyl-CoA C-acyltransferase (cis-dodec-5-enoyl-CoA), EC 2.3.1.16
   CoA + 3-oxo-cis-tetradec-7-enoyl-CoA → acetyl-CoA + cis-dodec-5-enoyl-CoA  (peroxisome)
   Genes: C5DH19_LACTC

340. acetyl-CoA C-acyltransferase (cis-dec-3-enoyl-CoA), EC 2.3.1.16
   CoA + 3-oxo-cis-dodec-5-enoyl-CoA → acetyl-CoA + cis-dec-3-enoyl-CoA  (peroxisome)
   Genes: C5DH19_LACTC

341. acetyl-CoA C-acyltransferase (cis-hexadec-7-enoyl-CoA), EC 2.3.1.16
   CoA + 3-oxo-cis-octadec-9-enoyl-CoA → acetyl-CoA + cis-hexadec-7-enoyl-CoA  (peroxisome)
   Genes: C5DH19_LACTC

342. acetyl-CoA C-acyltransferase (cis-tetradec-5-enoyl-CoA), EC 2.3.1.16
   CoA + 3-oxo-cis-hexadec-7-enoyl-CoA → acetyl-CoA + cis-tetradec-5-enoyl-CoA  (peroxisome)
   Genes: C5DH19_LACTC

343. acetyl-CoA C-acyltransferase (cis-dodec-3-enoyl-CoA), EC 2.3.1.16
   CoA + 3-oxo-cis-tetradec-5-enoyl-CoA → acetyl-CoA + cis-dodec-3-enoyl-CoA  (peroxisome)
   Genes: C5DH19_LACTC

344. 2-oxo-4-methyl-3-carboxypentanoate decarboxylation (No1)
   (2S)-2-isopropyl-3-oxosuccinate + H+ + 2.2474e-07 prot_C5DFQ6 → 4-methyl-2-oxopentanoate + CO2  (cytoplasm)
   Genes: C5DFQ6_LACTC

345. 2-oxo-4-methyl-3-carboxypentanoate decarboxylation (No1)
   (2S)-2-isopropyl-3-oxosuccinate [mitochondrion] + H+ [mitochondrion] + 2.2474e-07 prot_C5DFQ6 [cytoplasm] → 4-methyl-2-oxopentanoate [mitochondrion] + CO2 [mitochondrion]
   Genes: C5DFQ6_LACTC

346. acetolactate synthase (arm)
   H+ + 2 pyruvate → pmet_r_0097  (mitochondrion)
   Genes: (C5E3D1_LACTC and C5DGD9_LACTC) or C5DGD9_LACTC

347. acetolactate synthase (No1)
   3.4507e-05 prot_C5DGD9 [cytoplasm] + 3.4507e-05 prot_C5E3D1 [cytoplasm] + pmet_r_0097 [mitochondrion] → 2-acetyllactic acid [mitochondrion] + CO2 [mitochondrion]
   Genes: C5E3D1_LACTC and C5DGD9_LACTC

348. acetohydroxy acid isomeroreductase (No1)
   2-acetyllactic acid [mitochondrion] + H+ [mitochondrion] + NADPH [mitochondrion] + 0.00039683 prot_C5DNI3 [cytoplasm] → (R)-2,3-dihydroxy-3-methylbutanoate [mitochondrion] + NADP(+) [mitochondrion]
   Genes: C5DNI3_LACTC

349. dihydroxy-acid dehydratase (2,3-dihydroxy-3-methylbutanoate), EC 4.2.1.9
   (R)-2,3-dihydroxy-3-methylbutanoate → 3-methyl-2-oxobutanoate + H2O  (mitochondrion)
   Genes: C5DCB1_LACTC

350. acetolactate synthase (No2)
   3.4507e-05 prot_C5DGD9 [cytoplasm] + pmet_r_0097 [mitochondrion] → 2-acetyllactic acid [mitochondrion] + CO2 [mitochondrion]
   Genes: C5DGD9_LACTC

351. acetyl-CoA synthetase nuclear (No1)
   acetate [nucleus] + ATP [nucleus] + CoA [nucleus] + 4.1708e-06 prot_C5DMS2 [cytoplasm] → acetyl-CoA [nucleus] + AMP [nucleus] + diphosphate [nucleus]
   Genes: C5DMS2_LACTC

352. homocitrate synthase, EC 2.3.3.14
   2-oxoglutarate + acetyl-CoA + H2O → CoA + H+ + homocitrate  (nucleus)
   Genes: C5E265_LACTC or C5E265_LACTC

353. adenylate kinase (arm)
   AMP + ATP → pmet_r_0148  (cytoplasm)
   Genes: C5E211_LACTC or C5DI74_LACTC

354. adenylate kinase (No1)
   pmet_r_0148 + 5.5556e-06 prot_C5E211 → 2 ADP  (cytoplasm)
   Genes: C5E211_LACTC

355. adenylate kinase (No2)
   pmet_r_0148 + 5.5556e-06 prot_C5DI74 → 2 ADP  (cytoplasm)
   Genes: C5DI74_LACTC

356. aldehyde dehydrogenase (2-phenylethanol, NAD) (arm)
   H+ + NADH + phenylacetaldehyde → pmet_r_0169  (cytoplasm)
   Genes: C5DB81_LACTC or C5DNB7_LACTC or C5DB81_LACTC or C5DGI5_LACTC or C5DNB7_LACTC or C5E209_LACTC

357. aldehyde dehydrogenase (2-phenylethanol, NAD) (No1)
   8.0515e-06 prot_C5DB81 + pmet_r_0169 → 2-phenylethanol + NAD  (cytoplasm)
   Genes: C5DB81_LACTC

358. aldehyde dehydrogenase (2-phenylethanol, NAD) (No2)
   8.0515e-06 prot_C5DNB7 + pmet_r_0169 → 2-phenylethanol + NAD  (cytoplasm)
   Genes: C5DNB7_LACTC

359. aldehyde dehydrogenase (2-phenylethanol, NAD) (No3)
   8.0515e-06 prot_C5DGI5 + pmet_r_0169 → 2-phenylethanol + NAD  (cytoplasm)
   Genes: C5DB81_LACTC

360. aldehyde dehydrogenase (2-phenylethanol, NAD) (No4)
   8.0515e-06 prot_C5E209 + pmet_r_0169 → 2-phenylethanol + NAD  (cytoplasm)
   Genes: C5DGI5_LACTC

361. catalase (No1)
   2 hydrogen peroxide + 2.2222e-09 prot_C5DLD8 → 2 H2O + oxygen  (cytoplasm)
   Genes: C5DLD8_LACTC

362. catalase (No1)
   2 hydrogen peroxide [peroxisome] + 1.2346e-07 prot_C5DID4 [cytoplasm] → 2 H2O [peroxisome] + oxygen [peroxisome]
   Genes: C5DID4_LACTC

363. formaldehyde dehydrogenase (No1)
   formaldehyde + glutathione + NAD + 3.1458e-06 prot_C5E209 → H+ + NADH + S-formylglutathione  (cytoplasm)
   Genes: C5E209_LACTC

364. hexokinase (D-fructose:ATP) (arm)
   ATP + D-fructose → pmet_r_0533  (cytoplasm)
   Genes: C5DFN3_LACTC or C5DLG0_LACTC

365. hexokinase (D-fructose:ATP) (No1)
   pmet_r_0533 + 4.9781e-06 prot_C5DFN3 → ADP + D-fructose 6-phosphate + H+  (cytoplasm)
   Genes: C5DFN3_LACTC

366. hexokinase (D-fructose:ATP) (No2)
   pmet_r_0533 + 4.9781e-06 prot_C5DLG0 → ADP + D-fructose 6-phosphate + H+  (cytoplasm)
   Genes: C5DLG0_LACTC

367. hexokinase (D-glucose:ATP) (arm)
   ATP + D-glucose → pmet_r_0534  (cytoplasm)
   Genes: C5DFN3_LACTC or C5DK21_LACTC or C5DLG0_LACTC

368. hexokinase (D-glucose:ATP) (No1)
   4.9781e-06 prot_C5DFN3 + pmet_r_0534 → ADP + D-glucose 6-phosphate + H+  (cytoplasm)
   Genes: C5DFN3_LACTC

369. hexokinase (D-glucose:ATP) (No2)
   pmet_r_0534 + 4.9781e-06 prot_C5DK21 → ADP + D-glucose 6-phosphate + H+  (cytoplasm)
   Genes: C5DK21_LACTC

370. hexokinase (D-glucose:ATP) (No3)
   4.9781e-06 prot_C5DLG0 + pmet_r_0534 → ADP + D-glucose 6-phosphate + H+  (cytoplasm)
   Genes: C5DLG0_LACTC

371. hexokinase (D-mannose:ATP) (arm)
   ATP + D-mannose → pmet_r_0535  (cytoplasm)
   Genes: C5DFN3_LACTC or C5DLG0_LACTC

372. hexokinase (D-mannose:ATP) (No1)
   4.9781e-06 prot_C5DFN3 + pmet_r_0535 → ADP + D-mannose 6-phosphate + H+  (cytoplasm)
   Genes: C5DFN3_LACTC

373. hexokinase (D-mannose:ATP) (No2)
   4.9781e-06 prot_C5DLG0 + pmet_r_0535 → ADP + D-mannose 6-phosphate + H+  (cytoplasm)
   Genes: C5DLG0_LACTC

374. isocitrate dehydrogenase (NADP+), peroxisomal (arm)
   isocitrate + NADP(+) → pmet_r_0661  (peroxisome)
   Genes: C5E3B7_LACTC or C5DFE6_LACTC

375. isocitrate dehydrogenase (NADP+), peroxisomal (No1)
   4.7646e-06 prot_C5E3B7 [cytoplasm] + pmet_r_0661 [peroxisome] → 2-oxoglutarate [peroxisome] + CO2 [peroxisome] + NADPH [peroxisome]
   Genes: C5E3B7_LACTC

376. aspartate transaminase (No1)
   2-oxoglutarate [peroxisome] + L-aspartate [peroxisome] + 8.6266e-07 prot_C5DGC6 [cytoplasm] → L-glutamate [peroxisome] + oxaloacetate [peroxisome]
   Genes: C5DGC6_LACTC

377. tyrosine transaminase (No1)
   3-(4-hydroxyphenyl)pyruvate [peroxisome] + L-glutamate [peroxisome] + 1.9841e-05 prot_C5DGC6 [cytoplasm] → 2-oxoglutarate [peroxisome] + L-tyrosine [peroxisome]
   Genes: C5DGC6_LACTC

378. L-erythro-4-hydroxyglutamate:2-oxoglutarate aminotransferase (No1)
   2-oxoglutarate [peroxisome] + erythro-4-hydroxy-L-glutamic acid [peroxisome] + 8.6266e-07 prot_C5DGC6 [cytoplasm] → 4-hydroxy-2-oxoglutarate [peroxisome] + L-glutamate [peroxisome]
   Genes: C5DGC6_LACTC

379. aspartate transaminase (reversible) (No1)
   L-glutamate [peroxisome] + oxaloacetate [peroxisome] + 4.8393e-07 prot_C5DGC6 [cytoplasm] → 2-oxoglutarate [peroxisome] + L-aspartate [peroxisome]
   Genes: C5DGC6_LACTC

380. malate dehydrogenase, peroxisomal (reversible) (No1)
   H+ [peroxisome] + NADH [peroxisome] + oxaloacetate [peroxisome] + 6.101e-08 prot_C5DI45 [cytoplasm] → (S)-malate [peroxisome] + NAD [peroxisome]
   Genes: C5DI45_LACTC

381. malate dehydrogenase, peroxisomal (No1)
   (S)-malate [peroxisome] + NAD [peroxisome] + 1.5432e-05 prot_C5DI45 [cytoplasm] → H+ [peroxisome] + NADH [peroxisome] + oxaloacetate [peroxisome]
   Genes: C5DI45_LACTC

382. isocitrate dehydrogenase (NADP+), peroxisomal (No2)
   4.7646e-06 prot_C5DFE6 [cytoplasm] + pmet_r_0661 [peroxisome] → 2-oxoglutarate [peroxisome] + CO2 [peroxisome] + NADPH [peroxisome]
   Genes: C5DFE6_LACTC

383. L-hydroxyproline reductase (NADP) (No1)
   1-pyrroline-3-hydroxy-5-carboxylic acid + 2 H+ + NADPH + 4.0026e-07 prot_C5DJQ4 → L-proline + NADP(+)  (cytoplasm)
   Genes: C5DJQ4_LACTC

384. L-threonine deaminase (No1)
   L-threonine [mitochondrion] + 9.6787e-07 prot_C5DCQ0 [cytoplasm] → 2-oxobutanoate [mitochondrion] + ammonium [mitochondrion]
   Genes: C5DCQ0_LACTC

385. 2-aceto-2-hydroxybutanoate synthase (arm)
   2-oxobutanoate + H+ + pyruvate → pmet_r_0016  (mitochondrion)
   Genes: (C5E3D1_LACTC and C5DGD9_LACTC) or C5DGD9_LACTC

386. 2-aceto-2-hydroxybutanoate synthase (No1)
   pmet_r_0016 [mitochondrion] + 1.7253e-05 prot_C5DGD9 [cytoplasm] + 1.7253e-05 prot_C5E3D1 [cytoplasm] → (S)-2-acetyl-2-hydroxybutanoate [mitochondrion] + CO2 [mitochondrion]
   Genes: C5E3D1_LACTC and C5DGD9_LACTC

387. ketol-acid reductoisomerase (2-aceto-2-hydroxybutanoate) (No1)
   (S)-2-acetyl-2-hydroxybutanoate [mitochondrion] + H+ [mitochondrion] + NADPH [mitochondrion] + 0.00039683 prot_C5DNI3 [cytoplasm] → (2R,3R)-2,3-dihydroxy-3-methylpentanoate [mitochondrion] + NADP(+) [mitochondrion]
   Genes: C5DNI3_LACTC

388. dihydroxy-acid dehydratase (2,3-dihydroxy-3-methylpentanoate), EC 4.2.1.9
   (2R,3R)-2,3-dihydroxy-3-methylpentanoate → (S)-3-methyl-2-oxopentanoate + H2O  (mitochondrion)
   Genes: C5DCB1_LACTC

389. 2-aceto-2-hydroxybutanoate synthase (No2)
   pmet_r_0016 [mitochondrion] + 1.7253e-05 prot_C5DGD9 [cytoplasm] → (S)-2-acetyl-2-hydroxybutanoate [mitochondrion] + CO2 [mitochondrion]
   Genes: C5DGD9_LACTC

390. lanosterol synthase (No1)
   (S)-2,3-epoxysqualene + 7.6947e-07 prot_C5E3M7 → lanosterol  (cytoplasm)
   Genes: C5E3M7_LACTC

391. cytochrome P450 lanosterol 14-alpha-demethylase (NADP) (No1)
   2 H+ + lanosterol + 3 NADPH + 3 oxygen + 8.1699e-05 prot_C5DM14 + 8.1699e-05 prot_C5DM76 → 4,4-dimethyl-5alpha-cholesta-8,14,24-trien-3beta-ol + formate + 4 H2O + 3 NADP(+)  (cytoplasm)
   Genes: C5DM14_LACTC and C5DM76_LACTC

392. C-14 sterol reductase, EC 1.3.1.70
   4,4-dimethyl-5alpha-cholesta-8,14,24-trien-3beta-ol + H+ + NADPH → 14-demethyllanosterol + NADP(+)  (cytoplasm)
   Genes: C5DEH6_LACTC

393. C-4 sterol methyl oxidase (4,4-dimethylzymosterol), EC 1.14.13.72
   14-demethyllanosterol + 3 H+ + 3 NADPH + 3 oxygen → 4beta-methylzymosterol-4alpha-carboxylic acid + 4 H2O + 3 NADP(+)  (cytoplasm)
   Genes: C5DF95_LACTC

394. C-3 sterol dehydrogenase (4-methylzymosterol), EC 1.1.1.170
   4beta-methylzymosterol-4alpha-carboxylic acid + NAD → 3-dehydro-4-methylzymosterol + CO2 + H+ + NADH  (cytoplasm)
   Genes: C5DHZ1_LACTC

395. C-3 sterol keto reductase (4-methylzymosterol), EC 1.1.1.270
   3-dehydro-4-methylzymosterol + H+ + NADPH → 4alpha-methylzymosterol + NADP(+)  (cytoplasm)
   Genes: C5DN00_LACTC

396. C-4 methyl sterol oxidase, EC 1.14.13.72
   4alpha-methylzymosterol + H+ + NADPH + oxygen → H2O + NADP(+) + zymosterol intermediate 1a  (cytoplasm)
   Genes: C5DF95_LACTC

397. C-4 methyl sterol oxidase, EC 1.14.13.72
   H+ + NADPH + oxygen + zymosterol intermediate 1a → 2 H2O + NADP(+) + zymosterol intermediate 1b  (cytoplasm)
   Genes: C5DF95_LACTC

398. C-4 methyl sterol oxidase, EC 1.14.13.72
   H+ + NADPH + oxygen + zymosterol intermediate 1b → H2O + NADP(+) + zymosterol intermediate 1c  (cytoplasm)
   Genes: C5DF95_LACTC

399. nucleoside diphosphate kinase (No1)
   ATP + dADP + 1.3323e-07 prot_C5DCL3 → ADP + dATP  (cytoplasm)
   Genes: C5DCL3_LACTC

400. nucleoside diphosphate kinase (No1)
   ATP + dCDP + 1.3323e-07 prot_C5DCL3 → ADP + dCTP  (cytoplasm)
   Genes: C5DCL3_LACTC

401. nucleoside diphosphate kinase (No1)
   ATP + dGDP + 1.3323e-07 prot_C5DCL3 → ADP + dGTP  (cytoplasm)
   Genes: C5DCL3_LACTC

402. nucleoside diphosphate kinase (No1)
   ATP + dTDP + 2.0886e-05 prot_C5DCL3 → ADP + dTTP  (cytoplasm)
   Genes: C5DCL3_LACTC

403. nucleoside diphosphate kinase (No1)
   ATP + GDP + 1.3323e-07 prot_C5DCL3 → ADP + GTP  (cytoplasm)
   Genes: C5DCL3_LACTC

404. nucleoside diphosphate kinase (No1)
   ATP + IDP + 1.3323e-07 prot_C5DCL3 → ADP + ITP  (cytoplasm)
   Genes: C5DCL3_LACTC

405. nucleoside-diphosphate kinase (ATP:UDP) (No1)
   ATP + UDP + 1.3323e-07 prot_C5DCL3 → ADP + UTP  (cytoplasm)
   Genes: C5DCL3_LACTC

406. proline oxidase (NAD) (No1)
   FAD [mitochondrion] + L-proline [mitochondrion] + 0.00015319 prot_C5DMU1 [cytoplasm] → 1-pyrroline-5-carboxylate [mitochondrion] + FADH2 [mitochondrion]
   Genes: C5DMU1_LACTC

407. pyrroline-5-carboxylate reductase (No1)
   1-pyrroline-5-carboxylate + 2 H+ + NADPH + 4.0026e-07 prot_C5DJQ4 → L-proline + NADP(+)  (cytoplasm)
   Genes: C5DJQ4_LACTC

408. pyruvate dehydrogenase (No1)
   CoA [mitochondrion] + NAD [mitochondrion] + pyruvate [mitochondrion] + 3.9739e-06 prot_C5DBI9 [cytoplasm] + 3.9739e-06 prot_C5DCC4 [cytoplasm] + 3.9739e-06 prot_C5DMH5 [cytoplasm] + 3.9739e-06 prot_C5DN45 [cytoplasm] + 3.9739e-06 prot_C5E2N9 [cytoplasm] → acetyl-CoA [mitochondrion] + CO2 [mitochondrion] + NADH [mitochondrion]
   Genes: C5E2N9_LACTC and C5DN45_LACTC and C5DBI9_LACTC and C5DCC4_LACTC and C5DMH5_LACTC

409. sulfate adenylyltransferase (No1)
   ATP + H+ + sulphate + 0.00018643 prot_C5DCC5 → 5'-adenylyl sulfate + diphosphate  (cytoplasm)
   Genes: C5DCC5_LACTC

410. tetrahydrofolate aminomethyltransferase (No1)
   5,10-methenyl-THF [mitochondrion] + H2O [mitochondrion] + 3.0899e-07 prot_C5DBI9 [cytoplasm] + 3.0899e-07 prot_C5DEC3 [cytoplasm] + 3.0899e-07 prot_C5DFY8 [cytoplasm] + 3.0899e-07 prot_C5E278 [cytoplasm] → 5-formyltetrahydrofolic acid [mitochondrion] + H+ [mitochondrion]
   Genes: C5DFY8_LACTC and C5DEC3_LACTC and C5DBI9_LACTC and C5E278_LACTC

411. CAAX farnesyltransferase (No1)
   4-hydroxybenzoate + nonaprenyl diphosphate + 0.0023148 prot_C5DDF8 + 0.0023148 prot_C5DL64 → diphosphate + 2 H+ + nonaprenyl 4-hydroxybenzoate  (cytoplasm)
   Genes: C5DL64_LACTC and C5DDF8_LACTC

412. CAAX farnesyltransferase (reversible) (No1)
   diphosphate + 2 H+ + nonaprenyl 4-hydroxybenzoate + 0.0023148 prot_C5DDF8 + 0.0023148 prot_C5DL64 → 4-hydroxybenzoate + nonaprenyl diphosphate  (cytoplasm)
   Genes: C5DL64_LACTC and C5DDF8_LACTC

413. citrate to cis-aconitate(3-), cytoplasmic (arm)
   citrate → pmet_r_0303  (cytoplasm)
   Genes: C5DGA3_LACTC or C5DKC8_LACTC

414. citrate to cis-aconitate(3-), cytoplasmic (No1)
   1.382e-10 prot_C5DGA3 + pmet_r_0303 → cis-aconitate + H2O  (cytoplasm)
   Genes: C5DGA3_LACTC

415. cis-aconitate(3-) to isocitrate (arm)
   cis-aconitate + H2O → pmet_r_2305  (cytoplasm)
   Genes: C5DGA3_LACTC or C5DKC8_LACTC

416. cis-aconitate(3-) to isocitrate (No1)
   1.382e-10 prot_C5DGA3 + pmet_r_2305 → isocitrate  (cytoplasm)
   Genes: C5DGA3_LACTC

417. cis-aconitate(3-) to isocitrate (reversible) (arm)
   isocitrate → pmet_r_2305_REV  (cytoplasm)
   Genes: C5DGA3_LACTC or C5DKC8_LACTC

418. cis-aconitate(3-) to isocitrate (reversible) (No1)
   1.382e-10 prot_C5DGA3 + pmet_r_2305_REV → cis-aconitate + H2O  (cytoplasm)
   Genes: C5DGA3_LACTC

419. citrate to cis-aconitate(3-), cytoplasmic (reversible) (arm)
   cis-aconitate + H2O → pmet_r_0303_REV  (cytoplasm)
   Genes: C5DGA3_LACTC or C5DKC8_LACTC

420. citrate to cis-aconitate(3-), cytoplasmic (reversible) (No1)
   1.382e-10 prot_C5DGA3 + pmet_r_0303_REV → citrate  (cytoplasm)
   Genes: C5DGA3_LACTC

421. citrate to cis-aconitate(3-), cytoplasmic (reversible) (No2)
   1.382e-10 prot_C5DKC8 + pmet_r_0303_REV → citrate  (cytoplasm)
   Genes: C5DKC8_LACTC

422. cis-aconitate(3-) to isocitrate (reversible) (No2)
   1.382e-10 prot_C5DKC8 + pmet_r_2305_REV → cis-aconitate + H2O  (cytoplasm)
   Genes: C5DKC8_LACTC

423. cis-aconitate(3-) to isocitrate (No2)
   1.382e-10 prot_C5DKC8 + pmet_r_2305 → isocitrate  (cytoplasm)
   Genes: C5DKC8_LACTC

424. citrate to cis-aconitate(3-), cytoplasmic (No2)
   1.382e-10 prot_C5DKC8 + pmet_r_0303 → cis-aconitate + H2O  (cytoplasm)
   Genes: C5DKC8_LACTC

425. itaconate-CoA ligase (ADP-forming) (No1)
   ATP [mitochondrion] + CoA [mitochondrion] + itaconate [mitochondrion] + 4.7241e-06 prot_C5DLP8 [cytoplasm] + 4.7241e-06 prot_C5E1Z5 [cytoplasm] → ADP [mitochondrion] + itaconyl-CoA [mitochondrion] + phosphate [mitochondrion]
   Genes: C5E1Z5_LACTC and C5DLP8_LACTC

426. itaconate-CoA ligase (ADP-forming) (reversible) (No1)
   ADP [mitochondrion] + itaconyl-CoA [mitochondrion] + phosphate [mitochondrion] + 1.2626e-05 prot_C5DLP8 [cytoplasm] + 1.2626e-05 prot_C5E1Z5 [cytoplasm] → ATP [mitochondrion] + CoA [mitochondrion] + itaconate [mitochondrion]
   Genes: C5E1Z5_LACTC and C5DLP8_LACTC

427. nucleoside diphosphate kinase (No1)
   ATP + dIDP + 1.3323e-07 prot_C5DCL3 → ADP + dITP  (cytoplasm)
   Genes: C5DCL3_LACTC

428. nucleoside diphosphate kinase (reversible) (No1)
   ADP + dITP + 2.0886e-05 prot_C5DCL3 → ATP + dIDP  (cytoplasm)
   Genes: C5DCL3_LACTC

429. nucleoside diphosphate kinase (No1)
   ATP + dUDP + 1.3323e-07 prot_C5DCL3 → ADP + dUTP  (cytoplasm)
   Genes: C5DCL3_LACTC

430. nucleoside diphosphate kinase (reversible) (No1)
   ADP + dUTP + 2.0886e-05 prot_C5DCL3 → ATP + dUDP  (cytoplasm)
   Genes: C5DCL3_LACTC